Organism: Chryseobacterium rhizoplanae. Proteins placed by automatic annotation (unreviewed entries).

Sub-pathway: protoheme from protoporphyrin-IX
Step 1 of 1: protoporphyrin ferrochelatase (EC 4.98.1.1); coproporphyrin ferrochelatase (EC 4.99.1.9). Genes: hemH (SAMN06265171_103298, A0A521CR98)
  heme b + 2 H(+) = protoporphyrin IX + Fe(2+) [RHEA:22584]
  Fe-coproporphyrin III + 2 H(+) = coproporphyrin III + Fe(2+) [RHEA:49572]

Pathway: protoheme biosynthesis (porphyrin-containing compound metabolism) in Chryseobacterium rhizoplanae.
